# Predicted complex GRTP1-PPTC7-RTN4IP1
Organism: Homo sapiens
Complex Portal accession: CPX-13490

Components:
- GRTP1 (Growth hormone-regulated TBC protein 1, UniProt Q5TC63)
- PPTC7 (Protein phosphatase PTC7 homolog, UniProt Q8NI37)
- RTN4IP1 (NAD(P)H oxidoreductase RTN4IP1, mitochondrial, UniProt Q8WWV3)

hu.MAP: huMAP3_05151.1
Evidence: machine learning method evidence used in automatic assertion (ECO:0008004)